Pentose phosphate pathway in Skermanella stibiiresistens SB22

Class: Carbohydrate degradation. Proteins placed by automatic annotation (unreviewed entries).

Sub-pathway: D-glyceraldehyde 3-phosphate and beta-D-fructose 6-phosphate from D-ribose 5-phosphate and D-xylulose 5-phosphate (non-oxidative stage)
Step 2 of 3: transaldolase (EC 2.2.1.2). Genes: tal (N825_11600, W9GXZ8)
  D-sedoheptulose 7-phosphate + D-glyceraldehyde 3-phosphate = D-erythrose 4-phosphate + beta-D-fructose 6-phosphate [RHEA:17053]

Sub-pathway: D-ribulose 5-phosphate from D-glucose 6-phosphate (oxidative stage)
Step 1 of 3: glucose-6-phosphate dehydrogenase (NADP(+)) (EC 1.1.1.49); glucose-6-phosphate dehydrogenase [NAD(P)(+)] (EC 1.1.1.363). Genes: zwf (N825_36890, W9H2L6)
  D-glucose 6-phosphate + NADP(+) = 6-phospho-D-glucono-1,5-lactone + NADPH + H(+) [RHEA:15841]
